A KEGG organism pathway
Organism: Xanthomonas hydrangeae (Prokaryotes > Bacteria > other Gammaproteobacteria > Xanthomonas)
Genes are placed on KEGG's reference pathway by orthology. The organism may not use every step.

Reactions
  L-Tyrosine => L-Tyrosyl-tRNA(Tyr). ATP + L-Tyrosine + tRNA(Tyr) <=> AMP + Diphosphate + L-Tyrosyl-tRNA(Tyr) (R02918, EC 6.1.1.1). Catalysed by tyrosyl-tRNA synthetase: tyrS (LMG31886_40330).
  L-Alanine => L-Alanyl-tRNA. ATP + L-Alanine + tRNA(Ala) <=> AMP + Diphosphate + L-Alanyl-tRNA (R03038, EC 6.1.1.7). Catalysed by alanyl-tRNA synthetase: alaS (LMG31886_25650).
  L-Arginine => L-Arginyl-tRNA(Arg). ATP + L-Arginine + tRNA(Arg) <=> AMP + Diphosphate + L-Arginyl-tRNA(Arg) (R03646, EC 6.1.1.19). Catalysed by arginyl-tRNA synthetase: argS (LMG31886_40520).
  L-Asparagine => L-Asparaginyl-tRNA(Asn). ATP + L-Asparagine + tRNA(Asn) <=> AMP + Diphosphate + L-Asparaginyl-tRNA(Asn) (R03648, EC 6.1.1.22). Catalysed by asparaginyl-tRNA synthetase: asnS (LMG31886_27170).
  L-Asparaginyl-tRNA(Asn) => L-Aspartyl-tRNA(Asn). L-Asparaginyl-tRNA(Asn) + L-Glutamate + Orthophosphate + ADP <=> L-Aspartyl-tRNA(Asn) + L-Glutamine + ATP + H2O (R04212, EC 6.3.5.6). Catalysed by aspartyl-tRNA(Asn)/glutamyl-tRNA(Gln) amidotransferase subunit A: atzE (LMG31886_03390).
  L-Cysteine => L-Cysteinyl-tRNA(Cys). ATP + L-Cysteine + tRNA(Cys) <=> AMP + Diphosphate + L-Cysteinyl-tRNA(Cys) (R03650, EC 6.1.1.16). Catalysed by cysteinyl-tRNA synthetase: cysS (LMG31886_19190).
  L-Glutamine => Glutaminyl-tRNA. ATP + L-Glutamine + tRNA(Gln) <=> AMP + Diphosphate + Glutaminyl-tRNA (R03652, EC 6.1.1.18). Catalysed by glutaminyl-tRNA synthetase: glnS (LMG31886_34470).
  Glutaminyl-tRNA => L-Glutamyl-tRNA(Gln). Glutaminyl-tRNA + L-Glutamate + Orthophosphate + ADP <=> L-Glutamyl-tRNA(Gln) + L-Glutamine + ATP + H2O (R03905, EC 6.3.5.7). Catalysed by aspartyl-tRNA(Asn)/glutamyl-tRNA(Gln) amidotransferase subunit A: atzE.
  Glycine => Glycyl-tRNA(Gly). ATP + Glycine + tRNA(Gly) <=> AMP + Diphosphate + Glycyl-tRNA(Gly) (R03654, EC 6.1.1.14). Catalysed by glycyl-tRNA synthetase alpha chain: glyQ (LMG31886_43120); glycyl-tRNA synthetase beta chain: glyS (LMG31886_43110).
  L-Histidine => L-Histidyl-tRNA(His). ATP + L-Histidine + tRNA(His) <=> AMP + Diphosphate + L-Histidyl-tRNA(His) (R03655, EC 6.1.1.21). Catalysed by histidyl-tRNA synthetase: hisS (LMG31886_24790).
  L-Isoleucine => L-Isoleucyl-tRNA(Ile). ATP + L-Isoleucine + tRNA(Ile) <=> AMP + Diphosphate + L-Isoleucyl-tRNA(Ile) (R03656, EC 6.1.1.5). Catalysed by isoleucyl-tRNA synthetase: ileS (LMG31886_30790).
  L-Leucine => L-Leucyl-tRNA. ATP + L-Leucine + tRNA(Leu) <=> AMP + Diphosphate + L-Leucyl-tRNA (R03657, EC 6.1.1.4). Catalysed by leucyl-tRNA synthetase: leuS (LMG31886_15550).
  L-Lysine => L-Lysyl-tRNA. ATP + L-Lysine + tRNA(Lys) <=> AMP + Diphosphate + L-Lysyl-tRNA (R03658, EC 6.1.1.6). Catalysed by lysyl-tRNA synthetase, class II: lysS (LMG31886_24350).
  L-Methionine => L-Methionyl-tRNA. ATP + L-Methionine + tRNA(Met) <=> AMP + Diphosphate + L-Methionyl-tRNA (R03659, EC 6.1.1.10). Catalysed by methionyl-tRNA synthetase: metG (LMG31886_29300).
  L-Methionyl-tRNA + 10-Formyltetrahydrofolate <=> Tetrahydrofolate + N-Formylmethionyl-tRNA (R03940, EC 2.1.2.9). Catalysed by methionyl-tRNA formyltransferase: fmt (LMG31886_39390).
  L-Phenylalanine => L-Phenylalanyl-tRNA(Phe). ATP + L-Phenylalanine + tRNA(Phe) <=> AMP + Diphosphate + L-Phenylalanyl-tRNA(Phe) (R03660, EC 6.1.1.20). Catalysed by phenylalanyl-tRNA synthetase alpha chain: pheS (LMG31886_16980); phenylalanyl-tRNA synthetase beta chain: pheT (LMG31886_16990).
  L-Proline => L-Prolyl-tRNA(Pro). ATP + L-Proline + tRNA(Pro) <=> AMP + Diphosphate + L-Prolyl-tRNA(Pro) (R03661, EC 6.1.1.15). Catalysed by prolyl-tRNA synthetase: proS (LMG31886_36550).
  L-Serine => L-Seryl-tRNA(Ser). ATP + L-Serine + tRNA(Ser) <=> AMP + Diphosphate + L-Seryl-tRNA(Ser) (R03662, EC 6.1.1.11). Catalysed by seryl-tRNA synthetase: serS (LMG31886_26830).
  L-Threonine => L-Threonyl-tRNA(Thr). ATP + L-Threonine + tRNA(Thr) <=> AMP + Diphosphate + L-Threonyl-tRNA(Thr) (R03663, EC 6.1.1.3). Catalysed by threonyl-tRNA synthetase: thrS (LMG31886_16940).
  L-Tryptophan => L-Tryptophanyl-tRNA(Trp). ATP + L-Tryptophan + tRNA(Trp) <=> AMP + Diphosphate + L-Tryptophanyl-tRNA(Trp) (R03664, EC 6.1.1.2). Catalysed by tryptophanyl-tRNA synthetase: LMG31886_41110.
  L-Valine => L-Valyl-tRNA(Val). ATP + L-Valine + tRNA(Val) <=> AMP + Diphosphate + L-Valyl-tRNA(Val) (R03665, EC 6.1.1.9). Catalysed by valyl-tRNA synthetase: valS (LMG31886_36450).
  L-Aspartate => L-Aspartyl-tRNA(Asp). tRNA(Asp) + L-Aspartate + ATP <=> L-Aspartyl-tRNA(Asp) + Diphosphate + AMP (R05577, EC 6.1.1.12). Catalysed by aspartyl-tRNA synthetase: aspS (LMG31886_11940).
  L-Glutamate => L-Glutamyl-tRNA(Glu). tRNA(Glu) + L-Glutamate + ATP <=> L-Glutamyl-tRNA(Glu) + Diphosphate + AMP (R05578, EC 6.1.1.17). Catalysed by glutamyl-tRNA synthetase: gltX (LMG31886_14960).
  L-Serine => L-Seryl-tRNA(Sec). ATP + L-Serine + tRNA(Sec) <=> AMP + Diphosphate + L-Seryl-tRNA(Sec) (R08218, EC 6.1.1.11). Catalysed by seryl-tRNA synthetase: serS.

Name of this pathway: Aminoacyl-tRNA biosynthesis - Xanthomonas hydrangeae
KEGG pathway xhd00970
Class: Genetic Information Processing > Translation
